Organism: Caballeronia insecticola. Proteins placed by automatic annotation (unreviewed entries).

Sub-pathway: XMP from IMP
Step 1 of 1: IMP dehydrogenase (EC 1.1.1.205). Genes: guaB (BRPE64_ACDS12140, R4WGE4)
  IMP + NAD(+) + H2O = XMP + NADH + H(+) [RHEA:11708]

Pathway: XMP biosynthesis via de novo pathway (purine metabolism) in Caballeronia insecticola.
